Organism: Rattus norvegicus (translated from human by orthology)
Evidence: text mining, prediction, high-throughput screens or automatic expansion of pathway diagrams; not curated as such by hand

Text-mined or predicted regulation:
Transcription factors without a cited paper, each regulates transcription of [this gene product]: A0A8I5ZMQ8, Ets1, Foxa1, Foxp1, Prdm14 [PAZAR, DoRothEA confidence D]; Ep300 [ENCODE-proximal]; Foxj2, Foxk1, Klf1 [ReMap, DoRothEA confidence D]

Target: Tcp11l2
Identifier: Q568Z0
Protein name: T-complex protein 11-like protein 2